Heparin biosynthesis in Strongyloides papillosus

Class: Glycan metabolism. Proteins placed by automatic annotation (unreviewed entries).

Member: heparosan-N-sulfate-glucuronate 5-epimerase (EC 5.1.3.17). Genes: A0A0N5BII9
  [heparosan-N-sulfate](n) = [heparan-N-sulfate](n) [RHEA:20197]
Other members. Genes: A0A0N5BFL9
